Organism: Secundilactobacillus collinoides. Proteins placed by automatic annotation (unreviewed entries).

Sub-pathway: 2-hydroxy-3-oxobutyl phosphate from D-ribulose 5-phosphate
Step 1 of 1: 3,4-dihydroxy-2-butanone-4-phosphate synthase (EC 4.1.99.12); GTP cyclohydrolase II (EC 3.5.4.25). Genes: ribA (TY91_15690, A0A166FSM9)
  D-ribulose 5-phosphate = (2S)-2-hydroxy-3-oxobutyl phosphate + formate + H(+) [RHEA:18457]
  GTP + 4 H2O = 2,5-diamino-6-hydroxy-4-(5-phosphoribosylamino)-pyrimidine + formate + 2 phosphate + 3 H(+) [RHEA:23704]

Sub-pathway: 5-amino-6-(D-ribitylamino)uracil from GTP
Step 2 of 4: diaminohydroxyphosphoribosylaminopyrimidine deaminase (EC 3.5.4.26); 5-amino-6-(5-phosphoribosylamino)uracil reductase (EC 1.1.1.193). Genes: TY91_15680 (A0A166FSK3)
  2,5-diamino-6-hydroxy-4-(5-phosphoribosylamino)-pyrimidine + H2O + H(+) = 5-amino-6-(5-phospho-D-ribosylamino)uracil + NH4(+) [RHEA:21868]
  5-amino-6-(5-phospho-D-ribitylamino)uracil + NADP(+) = 5-amino-6-(5-phospho-D-ribosylamino)uracil + NADPH + H(+) [RHEA:17845]

Sub-pathway: riboflavin from 2-hydroxy-3-oxobutyl phosphate and 5-amino-6-(D-ribitylamino)uracil
Step 1 of 2: 6,7-dimethyl-8-ribityllumazine synthase (EC 2.5.1.78). Genes: ribH (TY91_15695, A0A166FSN8)
  (2S)-2-hydroxy-3-oxobutyl phosphate + 5-amino-6-(D-ribitylamino)uracil = 6,7-dimethyl-8-(1-D-ribityl)lumazine + phosphate + 2 H2O + H(+) [RHEA:26152]

Pathway: riboflavin biosynthesis (cofactor biosynthesis) in Secundilactobacillus collinoides.
